Cofactor and Prosthetic Group Biosynthesis in Williamwhitmania taraxaci A7P 90m
Subsystem of EMBL GEMs Williamwhitmania taraxaci A7P 90m, a genome-scale metabolic model of Williamwhitmania taraxaci A7P 90m. It holds 93 reactions and 76 genes.
The model file names no subsystems; reactions are grouped by the subsystem or pathway that their identifiers have in BiGG, VMH, KEGG or MetaCyc, so a group may be only a fragment of its pathway.

- Chorismate + L-Glutamine -> 4-amino-4-deoxychorismate + L-Glutamate in the cytosol. 4-amino-4-deoxychorismate synthase (EC 2.6.1.85), encoded by WP_092435498.1 and WP_092438349.1.
- 4-amino-4-deoxychorismate -> 4-Aminobenzoate + H+ + Pyruvate in the cytosol. 4-aminobenzoate synthase (EC 4.1.3.38), encoded by WP_092437747.1 or WP_092441118.1.
- 4-Aminobenzoate + 6-hydroxymethyl-dihydropterin pyrophosphate -> Dihydropteroate + Diphosphate in the cytosol. Dihydropteroate synthase (EC 2.5.1.15), encoded by WP_092437265.1.
- ATP + Dihydropteroate + L-Glutamate -> ADP + 7,8-Dihydrofolate + H+ + Phosphate in the cytosol. Dihydrofolate synthase (EC 6.3.2.17), encoded by WP_092434681.1.
- 7,8-Dihydrofolate + H+ + NADPH <-> NADP+ + 5,6,7,8-Tetrahydrofolate in the cytosol. Dihydrofolate reductase (EC 1.5.1.3), encoded by WP_092439571.1 or WP_092440942.1.
- Glyceraldehyde 3-phosphate + H+ + Pyruvate -> CO2 + 1-deoxy-D-xylulose 5-phosphate in the cytosol. 1-deoxy-D-xylulose 5-phosphate synthase (EC 2.2.1.7), encoded by WP_092440000.1.
- 1-deoxy-D-xylulose 5-phosphate + H+ + NADPH -> 2-C-methyl-D-erythritol 4-phosphate + NADP+ in the cytosol. 1-deoxy-D-xylulose reductoisomerase (EC 1.1.1.267), encoded by WP_092440243.1.
- 2-C-methyl-D-erythritol 4-phosphate + CTP + H+ -> 4-(cytidine 5'-diphospho)-2-C-methyl-D-erythritol + Diphosphate in the cytosol. 2-C-methyl-D-erythritol 4-phosphate cytidylyltransferase (EC 2.7.7.60), encoded by WP_092441085.1.
- 4-(cytidine 5'-diphospho)-2-C-methyl-D-erythritol + ATP -> 2-phospho-4-(cytidine 5'-diphospho)-2-C-methyl-D-erythritol + ADP + H+ in the cytosol. 4-(cytidine 5'-diphospho)-2-C-methyl-D-erythritol kinase (EC 2.7.1.148), encoded by WP_092437339.1.
- 2-phospho-4-(cytidine 5'-diphospho)-2-C-methyl-D-erythritol -> 2-C-methyl-D-erythritol 2,4-cyclodiphosphate + CMP in the cytosol. 2-C-methyl-D-erythritol 2,4-cyclodiphosphate synthase (EC 4.6.1.12), encoded by WP_092434725.1.
- 1-deoxy-D-xylulose 5-phosphate + NAD+ + O-Phospho-4-hydroxy-L-threonine -> CO2 + H+ + 2 H2O + NADH + Pyridoxine 5'-phosphate + Phosphate in the cytosol. Pyridoxine 5'-phosphate synthase, encoded by WP_092438481.1 or (WP_092436462.1 and WP_092438481.1).
- O2 + Pyridoxine 5'-phosphate -> Hydrogen peroxide + Pyridoxal 5'-phosphate in the cytosol. Pyridoxine 5'-phosphate oxidase (EC 1.4.3.5), encoded by WP_092437039.1 or WP_092441001.1.
- D-Alanine + Pyridoxal 5'-phosphate -> Pyridoxamine 5'-phosphate + Pyruvate in the cytosol. D-alanine transaminase, encoded by WP_092438508.1.
- H2O + Pyridoxamine 5'-phosphate -> Phosphate + Pyridoxamine in the cytosol. Hypothetical enyme (EC 3.1.3.74), no gene assigned.
- H2O + O2 + Pyridoxamine 5'-phosphate -> Hydrogen peroxide + Ammonium + Pyridoxal 5'-phosphate in the cytosol. Pyridoxamine 5'-phosphate oxidase (EC 1.4.3.5), encoded by WP_092437039.1 or WP_092441001.1.
- L-Alanine + Pyridoxal 5'-phosphate -> Pyridoxamine 5'-phosphate + Pyruvate in the cytosol. Alanine transaminase, encoded by WP_092438508.1.
- H2O + Pyridoxal 5'-phosphate -> Phosphate + Pyridoxal in the cytosol. Pyridoxal 5-phosphate phosphatase (EC 3.1.3.74), encoded by WP_092440384.1 or WP_092440508.1.
- ATP + Pyridoxal -> ADP + H+ + Pyridoxal 5'-phosphate in the cytosol. Pyridoxal kinase (EC 2.7.1.35), no gene assigned.
- H2O + Pyridoxine 5'-phosphate -> Phosphate + Pyridoxine in the cytosol. Pyridoxine 5-phosphate phosphatase (EC 3.1.3.74), encoded by WP_092440384.1.
- ATP + L-Cysteine + 1-deoxy-D-xylulose 5-phosphate + L-Tyrosine -> 4-Methyl-5-(2-phosphoethyl)-thiazole + L-Alanine + AMP + CO2 + H+ + H2O + Diphosphate + 4-Hydroxy-benzyl alcohol in the cytosol. Thiazole phosphate synthesis, encoded by WP_092439261.1.
- 2-Methyl-4-amino-5-hydroxymethylpyrimidine diphosphate + 4-Methyl-5-(2-phosphoethyl)-thiazole + H+ -> Diphosphate + Thiamin monophosphate in the cytosol. Thiamine-phosphate diphosphorylase (EC 2.5.1.3), no gene assigned.
- ATP + Thiamin monophosphate -> ADP + Thiamine diphosphate in the cytosol. Thiamine-phosphate kinase (EC 2.7.4.16), encoded by WP_092439508.1.
- 2-Oxoglutarate + H+ + Thiamine diphosphate -> CO2 + Succinate semialdehyde-thiamin diphosphate anion in the cytosol. 2-oxoglutarate decarboxylase (EC 4.1.1.71), no gene assigned.
- Isochorismate + Succinate semialdehyde-thiamin diphosphate anion -> 2-Succinyl-6-hydroxy-2,4-cyclohexadiene-1-carboxylate + Pyruvate + Thiamine diphosphate in the cytosol. 2-succinyl-6-hydroxy-2,4-cyclohexadiene 1-carboxylate synthase, encoded by WP_092440345.1.
- 2-Succinyl-6-hydroxy-2,4-cyclohexadiene-1-carboxylate -> H2O + O-Succinylbenzoate in the cytosol. O-succinylbenzoate-CoA synthase (EC 4.2.1.113), no gene assigned.
- ATP + CoA + O-Succinylbenzoate -> AMP + Diphosphate + O-Succinylbenzoyl-CoA in the cytosol. O-succinylbenzoate-CoA ligase (EC 6.2.1.26), encoded by WP_092440758.1.
- H+ + O-Succinylbenzoyl-CoA -> 1,4-dihydroxy-2-napthoyl-CoA + H2O in the cytosol. 1,4-dihydroxy-2-napthoyl-CoA synthase, encoded by WP_092440343.1.
- 1,4-dihydroxy-2-napthoyl-CoA + H2O -> CoA + 1,4-Dihydroxy-2-naphthoate + H+ in the cytosol. 1,4-dihydroxy-2-napthoyl-CoA thioesterase, encoded by WP_092436148.1.
- 1,4-Dihydroxy-2-naphthoate + All-trans-Octaprenyl diphosphate -> 2-Demethylmenaquinone 8 + CO2 + H+ + Diphosphate in the cytosol. 1,4-dihydroxy-2-naphthoate octaprenyltransferase, encoded by WP_092440341.1.
- 2-Demethylmenaquinone 8 + S-Adenosyl-L-methionine -> S-Adenosyl-L-homocysteine + H+ + Menaquinone 8 in the cytosol. S-adenosylmethione:2-demethylmenaquinone methyltransferase, encoded by WP_092439552.1.
- 1,4-Dihydroxy-2-naphthoate + H+ + All-trans-Octaprenyl diphosphate -> 2-Demethylmenaquinol 8 + CO2 + Diphosphate in the cytosol. 1,4-dihydroxy-2-naphthoate octaprenyltransferase (EC 2.5.1.74), encoded by WP_092440341.1.
- 2-Demethylmenaquinol 8 + S-Adenosyl-L-methionine -> S-Adenosyl-L-homocysteine + H+ + Menaquinol 8 in the cytosol. S-adenosylmethione:2-demthylmenaquinole methyltransferase (menaquinone 8) (EC 2.1.1.163), encoded by WP_092434139.1 or WP_092439552.1.
- O-Succinylbenzoyl-CoA -> CoA + 1,4-Dihydroxy-2-naphthoate in the cytosol. Naphthoate synthase (EC 4.1.3.36), encoded by WP_092440343.1.
- L-Glutamate + 2-Oxo-3-hydroxy-4-phosphobutanoate <-> 2-Oxoglutarate + O-Phospho-4-hydroxy-L-threonine in the cytosol. O-Phospho-4-hydroxy-L-threonine:2-oxoglutarate aminotransferase (EC 2.6.1.52), no gene assigned.
- L-Aspartate + H+ -> Beta-Alanine + CO2 in the cytosol. Aspartate 1-decarboxylase (EC 4.1.1.15), encoded by WP_092438893.1.
- Beta-Alanine + ATP + (R)-Pantoate -> AMP + H+ + (R)-Pantothenate + Diphosphate in the cytosol. Pantothenate synthase (EC 6.3.2.1), encoded by WP_092438170.1 or WP_092438895.1.
- ATP + (R)-Pantothenate -> D-4'-Phosphopantothenate + ADP + H+ in the cytosol. Pantothenate kinase (EC 2.7.1.33), encoded by WP_092436456.1 or WP_092438099.1.
- D-4'-Phosphopantothenate + CTP + L-Cysteine -> N-((R)-4-Phosphopantothenoyl)-L-cysteine + CMP + H+ + Diphosphate in the cytosol. Phosphopantothenate-cysteine ligase (EC 6.3.2.5), encoded by WP_092437646.1.
- N-((R)-4-Phosphopantothenoyl)-L-cysteine + H+ -> CO2 + Pantetheine 4'-phosphate in the cytosol. Phosphopantothenoylcysteine decarboxylase (EC 4.1.1.36), encoded by WP_092437646.1.
- ATP + H+ + Pantetheine 4'-phosphate -> Dephospho-CoA + Diphosphate in the cytosol. Pantetheine-phosphate adenylyltransferase (EC 2.7.7.3), encoded by WP_092438247.1.
- ATP + Dephospho-CoA -> ADP + CoA + H+ in the cytosol. Dephospho-CoA kinase (EC 2.7.1.24), encoded by WP_092440315.1.
- L-Aspartate + O2 -> H+ + Hydrogen peroxide + Iminoaspartate in the cytosol. L-aspartate oxidase (EC 1.4.3.16), no gene assigned.
- Dihydroxyacetone phosphate + Iminoaspartate -> 2 H2O + Phosphate + Quinolinate in the cytosol. Quinolinate synthase (EC 2.5.1.72), encoded by WP_092435138.1.
- 2 H+ + 5-Phospho-alpha-D-ribose 1-diphosphate + Quinolinate -> CO2 + Nicotinate D-ribonucleotide + Diphosphate in the cytosol. Nicotinate-nucleotide diphosphorylase (carboxylating) (EC 2.4.2.19), encoded by WP_092437043.1.
- Dethiobiotin + 2 Sulfur <-> Biotin + Hydrogen sulfide in the cytosol. Biotin synthase (EC 2.8.1.6), encoded by WP_092438256.1.
- ATP + Cobinamide + H+ <-> Adenosyl cobinamide + Inorganic triphosphate in the cytosol. Cobinamide adenyltransferase (EC 2.5.1.17), encoded by WP_092436146.1.
- ATP + Cob(I)alamin + H+ <-> Adenosylcobalamin + Inorganic triphosphate in the cytosol. Cob(I)alamin adenosyltransferase (EC 2.5.1.17), encoded by WP_092436146.1.
- ATP + Cobinamide + H2O -> Adenosyl cobinamide + Phosphate + Diphosphate in the cytosol. Cobinamide adenyltransferase, no gene assigned.
- ATP + Cob(I)alamin + H2O -> Adenosylcobalamin + Phosphate + Diphosphate in the cytosol. Cob(I)alamin adenosyltransferase (EC 2.5.1.17), no gene assigned.
- D-Ribulose 5-phosphate -> 3,4-dihydroxy-2-butanone 4-phosphate + Formate + H+ in the cytosol. 3,4-Dihydroxy-2-butanone-4-phosphate synthase (EC 4.1.99.12), encoded by WP_092434550.1 or WP_092435801.1.
- 4-(1-D-Ribitylamino)-5-aminouracil + 3,4-dihydroxy-2-butanone 4-phosphate -> 6,7-Dimethyl-8-(1-D-ribityl)lumazine + 2 H2O + Phosphate in the cytosol. Riboflavin synthase (EC 2.5.1.78), encoded by WP_092439928.1.
- 2 6,7-Dimethyl-8-(1-D-ribityl)lumazine -> 4-(1-D-Ribitylamino)-5-aminouracil + Riboflavin in the cytosol. Riboflavin synthase (EC 2.5.1.9), encoded by WP_092439928.1.
- ATP + Riboflavin -> ADP + FMN + H+ in the cytosol. Riboflavin kinase (EC 2.7.1.26), encoded by WP_092436801.1.
- ATP + FMN + H+ -> FAD + Diphosphate in the cytosol. FMN adenylyltransferase (EC 2.7.7.2), encoded by WP_092436801.1.
- FMN + H+ + NADH -> Reduced FMN + NAD+ in the cytosol. FMN reductase (EC 1.5.1.42), encoded by WP_092439957.1.
- H+ + 1-hydroxy-2-methyl-2-(E)-butenyl 4-diphosphate + NADH -> Dimethylallyl diphosphate + H2O + NAD+ in the cytosol. 1-hydroxy-2-methyl-2-(E)-butenyl 4-diphosphate reductase (dmpp) (EC 1.17.1.2), encoded by WP_092435746.1 or WP_092438172.1.
- Dimethylallyl diphosphate + Isopentenyl diphosphate -> Geranyl diphosphate + Diphosphate in the cytosol. Dimethylallyltranstransferase (EC 2.5.1.1), encoded by WP_092435250.1 or WP_092435318.1.
- Geranyl diphosphate + Isopentenyl diphosphate -> Farnesyl diphosphate + Diphosphate in the cytosol. Geranyltranstransferase (EC 2.5.1.10), encoded by WP_092435250.1 or WP_092435318.1.
- Farnesyl diphosphate + 5 Isopentenyl diphosphate -> All-trans-Octaprenyl diphosphate + 5 Diphosphate in the cytosol. Octaprenyl pyrophosphate synthase (EC 2.5.1.90), encoded by WP_092435318.1.
- Farnesyl diphosphate + 8 Isopentenyl diphosphate -> 8 Diphosphate + Undecaprenyl diphosphate in the cytosol. Undecaprenyl diphosphate synthase (EC 2.5.1, 2.5.1.31, 2.5.1.), encoded by WP_092436471.1.
- Isopentenyl diphosphate <-> Dimethylallyl diphosphate in the cytosol. Isopentenyl-diphosphate D-isomerase (EC 5.3.3.2), encoded by WP_092435815.1.
- D-Erythrose 4-phosphate + H2O + NAD+ <-> 4-Phospho-D-erythronate + 2 H+ + NADH in the cytosol. Erythrose 4-phosphate dehydrogenase (EC 1.2.1.72), encoded by WP_092434243.1.
- 4-Phospho-D-erythronate + NAD+ <-> H+ + NADH + 2-Oxo-3-hydroxy-4-phosphobutanoate in the cytosol. Erythronate 4-phosphate (4per) dehydrogenase (EC 1.1.1.290), encoded by WP_092435612.1.
- ATP + GDP -> AMP + H+ + Guanosine 3',5'-bis(diphosphate) in the cytosol. GDP diphosphokinase (EC 2.7.6.5), encoded by WP_092437181.1 or WP_092437586.1.
- H2O + Guanosine 3',5'-bis(diphosphate) -> GDP + Diphosphate in the cytosol. Guanosine-3',5'-bis(diphosphate) 3'-diphosphatase (EC 3.1.7.2), encoded by WP_092437181.1 or WP_092437586.1 or WP_092439473.1.
- Oxidized glutathione + H+ + NADPH <-> 2 Reduced glutathione + NADP+ in the cytosol. Glutathione oxidoreductase (EC 1.8.1.7), no gene assigned.
- GTP + H2O -> 2-Amino-4-hydroxy-6-(erythro-1,2,3-trihydroxypropyl)dihydropteridine triphosphate + Formate + H+ in the cytosol. GTP cyclohydrolase I (EC 3.5.4.16), encoded by WP_092436494.1.
- 2-Amino-4-hydroxy-6-(erythro-1,2,3-trihydroxypropyl)dihydropteridine triphosphate + H2O -> Dihydroneopterin monophosphate + H+ + Diphosphate in the cytosol. Dihydroneopterin triphosphate pyrophosphatase (EC 3.6.1.67), encoded by WP_092438529.1.
- Dihydroneopterin monophosphate + H2O -> Dihydroneopterin + Phosphate in the cytosol. Dihydroneopterin monophosphate dephosphorylase (EC 3.6.1.-), encoded by WP_092438529.1.
- Dihydroneopterin <-> 6-hydroxymethyl dihydropterin + Glycolaldehyde in the cytosol. Dihydroneopterin aldolase reversible (EC 4.1.2.25), encoded by WP_092434081.1 or WP_092438913.1.
- 6-hydroxymethyl dihydropterin + ATP -> 6-hydroxymethyl-dihydropterin pyrophosphate + AMP + H+ in the cytosol. 6-hydroxymethyl-dihydropterin pyrophosphokinase (EC 2.7.6.3), encoded by WP_092440184.1.
- GTP + 3 H2O -> 2,5-Diamino-6-(ribosylamino)-4-(3H)-pyrimidinone 5'-phosphate + Formate + 2 H+ + Diphosphate in the cytosol. GTP cyclohydrolase II (25drapp) (EC 3.5.4.25), encoded by WP_092434550.1.
- 2,5-Diamino-6-(ribosylamino)-4-(3H)-pyrimidinone 5'-phosphate + H+ + H2O -> 5-Amino-6-(5'-phosphoribosylamino)uracil + Ammonium in the cytosol. Diaminohydroxyphosphoribosylaminopryrimidine deaminase (25drapp) (EC 3.5.4.26), encoded by WP_092437872.1.
- 5-Amino-6-(5'-phosphoribosylamino)uracil + H+ + NADPH -> 5-Amino-6-(5'-phosphoribitylamino)uracil + NADP+ in the cytosol. 5-amino-6-(5-phosphoribosylamino)uracil reductase (EC 1.1.1.193), encoded by WP_092437872.1.
- 5-Amino-6-(5'-phosphoribitylamino)uracil + H2O -> 4-(1-D-Ribitylamino)-5-aminouracil + Phosphate in the cytosol. Pyrimidine phosphatase (EC 3.1.3.-), no gene assigned.
- ATP + GTP -> AMP + Guanosine 3'-diphosphate 5'-triphosphate + H+ in the cytosol. GTP diphosphokinase (EC 2.7.6.5), encoded by WP_092437181.1 or WP_092437586.1.
- Guanosine 3'-diphosphate 5'-triphosphate + H2O -> GTP + Diphosphate in the cytosol. Guanosine 3'-diphosphate 5'-triphosphate 3'-diphosphatase (EC 3.1.7.2), encoded by WP_092437586.1 or WP_092439473.1.
- Guanosine 3'-diphosphate 5'-triphosphate + H2O -> H+ + Phosphate + Guanosine 3',5'-bis(diphosphate) in the cytosol. Guanosine-5'-triphosphate,3'-diphosphate diphosphatase (EC 3.6.1.40), encoded by WP_092435951.1.
- 4-Amino-5-hydroxymethyl-2-methylpyrimidine + ATP -> 4-Amino-2-methyl-5-phosphomethylpyrimidine + ADP + H+ in the cytosol. Hydroxymethylpyrimidine kinase (ATP) (EC 2.7.1.49), encoded by WP_092440514.1.
- 4-Amino-2-methyl-5-phosphomethylpyrimidine + ATP -> 2-Methyl-4-amino-5-hydroxymethylpyrimidine diphosphate + ADP in the cytosol. Phosphomethylpyrimidine kinase (EC 2.7.4.7), encoded by WP_092440514.1.
- 2-Methyl-4-amino-5-hydroxymethylpyrimidine diphosphate + H2O -> 4-Amino-2-methyl-5-phosphomethylpyrimidine + H+ + Phosphate in the cytosol. 2-Methyl-4-amino-5-hydroxymethylpyrimidine diphosphatase, encoded by WP_092440508.1.
- Chorismate <-> Isochorismate in the cytosol. Isochorismate synthase (EC 5.4.4.2), encoded by WP_092440347.1.
- H+ + 1-hydroxy-2-methyl-2-(E)-butenyl 4-diphosphate + NADH -> H2O + Isopentenyl diphosphate + NAD+ in the cytosol. 1-hydroxy-2-methyl-2-(E)-butenyl 4-diphosphate reductase (ipdp) (EC 1.17.1.2), encoded by WP_092435746.1 or WP_092438172.1.
- 3-Methyl-2-oxobutanoate + H2O + 5,10-Methylenetetrahydrofolate -> 2-Dehydropantoate + 5,6,7,8-Tetrahydrofolate in the cytosol. 3-methyl-2-oxobutanoate hydroxymethyltransferase (EC 2.1.2.11), encoded by WP_092434572.1.
- 2-Dehydropantoate + H+ + NADPH -> NADP+ + (R)-Pantoate in the cytosol. 2-dehydropantoate 2-reductase (EC 1.1.1.169), no gene assigned.
- H2O + NAD+ -> AMP + 2 H+ + NMN in the cytosol. NAD diphosphatase (EC 3.6.1.9), encoded by WP_092437002.1 or WP_092437187.1.
- ATP + H+ + NMN -> NAD+ + Diphosphate in the cytosol. Nicotinamide-nucleotide adenylyltransferase (EC 2.7.7.18), encoded by WP_092437926.1 or WP_092438286.1.
- ATP + NAD+ -> ADP + H+ + NADP+ in the cytosol. NAD kinase (EC 2.7.1.23), encoded by WP_092436466.1.
- ATP + Deamino-NAD+ + Ammonium -> AMP + H+ + NAD+ + Diphosphate in the cytosol. NAD synthase (nh3) (EC 6.3.1.5), encoded by WP_092438821.1.
- H2O + Nicotinamide -> Nicotinate + Ammonium in the cytosol. Nicotinamidase (EC 3.5.1.19), encoded by WP_092437255.1 or WP_092438825.1.
- ATP + N Ribosylnicotinamide C11H15N2O5 -> ADP + H+ + NMN in the cytosol. Ribosylnicotinamide kinase (EC 2.7.1.22), encoded by WP_092437926.1.
- 2 [4Fe-4S] iron-sulfur cluster + 2 H+ + Hydrogen peroxide -> 2 [3Fe-4S] damaged iron-sulfur cluster + 2 Fe3+ + 2 H2O in the cytosol. Iron-sulfur cluster damage (peroxide, spontaneous), spontaneous (no gene).
- [3Fe-4S] damaged iron-sulfur cluster + Fe2+ -> [4Fe-4S] iron-sulfur cluster in the cytosol. Iron-sulfur cluster repair, encoded by WP_092436260.1.